Organism: Eutrema salsugineum
Source: EsalsugineumCyc enzyme list, placed on PMN pathways by enzyme name (computationally predicted pathway/genome database)

Steps:
1. a CDP-diacylglycerol + sn-glycerol 3-phosphate => CMP + a phosphatidylglycerophosphate + H+ (EC 2.7.8.5)
   enzyme: phosphatidylglycerophosphate synthase, encoded by THHALV10016968M.G, THHALV10010682M.G
2. a phosphatidylglycerophosphate + H2O => a phosphatidylglycerol + phosphate (EC 3.1.3.27)
   enzyme: phosphatidylglycerophosphatase, encoded by THHALV10006084M.G
3. a CDP-diacylglycerol + a phosphatidylglycerol => a cardiolipin + CMP + H+ (EC 2.7.8.41)
   enzyme: cardiolipin synthase, encoded by THHALV10028782M.G

Genes (4): THHALV10016968M.G, THHALV10010682M.G, THHALV10006084M.G, THHALV10028782M.G

The pathway described above is: cardiolipin biosynthesis II

Identifier: PWY-5269
Pathway class: Cardiolipin Biosynthesis
Linked pathways: a CDP-diacylglycerol -> CDP-diacylglycerol biosynthesis I
Evidence in the reference record: computational

Summary (from the reference record of this pathway):
a cardiolipin is an anionic membrane phospholipid. Along with phosphatidylglycerol, the anionic lipids are important for the biogenesis and function of membranes. Cardiolipin is present in the plasma membrane of bacteria and in the mitochondrial membrane in eukaryotes. A main difference exists between bacterial and eukaryotic cardiolipin biosynthesis; In bacteria cardiolipin is formed by the condensation of two molecules of a phosphatidylglycerol, while in eukaryotes it is formed from one molecule of a CDP-diacylglycerol and one molecule of a phosphatidylglycerol. In all eukaryotes, cardiolipin biosynthesis occurs in the inner mitochondrial membrane [PMID 15811335]. In mung bean mitochondria, the phosphatidylglycerolphosphate phosphatase activity is much higher than the phosphatidylglycerolphosphate synthase activity, resulting in a quick turn over of phosphatidylglycerolphosphate to phosphatidylglycerol [PMID 12232283]. In fact, phosphatidylglycerolphosphate is not detected in mitochondrial membranes of mung beans. It is noteworthy that, in addition to being synthesized in mitochondria, phosphatidylglycerol may also be imported from the endoplasmic reticulum to serve as the cardiolipin precursor [PMID 12609031]. The reaction catalyzed by phosphatidylglycerolphosphate synthase is the rate-limiting step of cardiolipin biosynthesis.
